A KEGG organism pathway
Organism: Carcharhinus amblyrhynchos (grey reef shark)
Projected from a reference pathway through KEGG orthologs, so not all of it need apply to this organism.
Only part of this genome's gene assignments is listed here.

[Reactions]
- Phosphatidylcholine <=> Arachidonate. Phosphatidylcholine + H2O <=> 1-Acyl-sn-glycero-3-phosphocholine + Arachidonate (R01317, EC 3.1.1.4). Catalysed by secretory phospholipase A2: LOC145355996 (145355996), pla2g12b (145360447), LOC145361255 (145361255); phospholipase B1, membrane-associated: LOC145352216 (145352216); cytosolic phospholipase A2: LOC145347814 (145347814).
- Arachidonate => Prostaglandin G2. Arachidonate + 2 Oxygen <=> Prostaglandin G2 (R01590, EC 1.14.99.1). Catalysed by prostaglandin-endoperoxide synthase 2: LOC145347815 (145347815).
- Prostaglandin G2 => Prostaglandin H2. Prostaglandin H2 + Acceptor + H2O <=> Prostaglandin G2 + Reduced acceptor (R00073, EC 1.14.99.1). Catalysed by prostaglandin-endoperoxide synthase 2: LOC145347815.

Name of this pathway: Arachidonic acid metabolism - Carcharhinus amblyrhynchos (grey reef shark)
KEGG pathway camb00590
Class: Metabolism > Lipid metabolism
